Organism: Mus musculus (translated from human by orthology)

Regulation collected from pathway and interaction resources:
- Signalling regulators without a cited paper, each activates [this gene product]: Trib3 [Wang]
- Binding partners, no direction known: Aatf [HPRD, SPIKE; PMID 16189514]; Aebp2 [HPRD, SPIKE; PMID 16189514]; Ap1m1 [HPRD, HuRI, IntAct, SPIKE; PMID 16189514, 19060904, 32296183]; Atf4 [HPRD, InnateDB, IntAct, SPIKE; PMID 16189514, 25416956, 29892012, 31515488]; Bard1 [HuRI, InnateDB, IntAct; PMID 25416956, 31515488, 32296183]; Bysl [HuRI, IntAct; PMID 31515488, 32296183]; Ccdc85b [HPRD, SPIKE; PMID 16189514]; Cebpe [HPRD, InnateDB, Lit-BM-17; PMID 15588942]; Dppa4 [HPRD, HuRI, IntAct, SPIKE; PMID 16189514, 25416956, 32296183]; Fam107a [HPRD, SPIKE; PMID 16189514, 17145710]; Fam193b [HPRD, SPIKE; PMID 16189514]; Fam50b [HuRI, IntAct, SPIKE; PMID 19060904, 31515488, 32296183]; Fam90a1a [HuRI, IntAct; PMID 25416956, 32296183]; Fam90a1b [HuRI, IntAct; PMID 25416956, 32296183]; Fosl1 [HPRD, IntAct, SPIKE; PMID 16189514, 19060904]; Fxr2 [HPRD, IntAct, SPIKE; PMID 16189514, 19060904, 16713569]; Gnl3l [HPRD, HuRI, IntAct, SPIKE; PMID 16189514, 31515488, 32296183]; Hgs [HINT, HPRD, HuRI, IntAct, SPIKE; PMID 26871637, 16189514, 25416956, 32296183, 16713569]; Ikzf5 [HPRD, SPIKE; PMID 16189514]; Krt15 [HPRD, SPIKE; PMID 16189514]; Krt18 [HPRD, SPIKE; PMID 16189514]; Leng1 [HuRI, IntAct; PMID 25416956, 31515488, 32296183]; Lnx1 [HPRD, SPIKE; PMID 16189514, 16713569]; Mfap1a [HuRI, IntAct; PMID 25416956, 32296183]; Nrip1 [HPRD, IntAct, SPIKE; PMID 16189514, 19060904]; Plekhf2 [HuRI, IntAct, SPIKE; PMID 19060904, 32296183]; Poll [HPRD, SPIKE; PMID 16189514]; Prpf31 [HINT, HuRI, IntAct; PMID 25910212, 25416956, 31515488, 32296183]; Psma1 [HuRI, IntAct, SPIKE; PMID 19060904, 25416956, 32296183]; Rab29 [HuRI, IntAct; PMID 31515488, 32296183]
- Binding partners, no direction known: Sdcbp [HuRI, IntAct; PMID 25416956, 32296183]; Sh2d4a [HuRI, IntAct; PMID 25416956, 31515488, 32296183]; Smarcd1 [HPRD, HuRI, IntAct, SPIKE; PMID 16189514, 31515488, 32296183]; Tasor2 [HPRD, SPIKE; PMID 16189514, 17145710]; Tbc1d7 [HuRI, IntAct; PMID 25416956, 32296183]; Tle5 [HuRI, InnateDB; PMID 25416956]; Ttc23 [HuRI, IntAct; PMID 25416956, 31515488]; Utp14a [HPRD, SPIKE; PMID 16189514]; Zbtb16 [HPRD, HuRI, IntAct, SPIKE; PMID 16189514, 32296183]; Zbtb24 [HuRI, IntAct; PMID 25416956, 31515488, 32296183]; Zfp408 [HPRD, IntAct, SPIKE; PMID 16189514, 19060904]; Znf250 [HPRD, HuRI, SPIKE; PMID 16189514]

Target: Ldoc1
Identifier: Q7TPY9
Protein name: Protein LDOC1